16bestgem Ectocarpus fasciculatus MALE: gala-series glycosphingolipids biosynthesis
Organism: Ectocarpus fasciculatus
4 reactions and 19 genes.

reaction | equation | compartment | EC | gene rule | PMID
2.4.1.47-RXN: N-acylsphingosine galactosyltransferase | a sphingosine ceramide + UDP-α-D-galactose -> UDP + a β-D-galactosyl-N-acylsphingosine + H+ | cytosol | - | (E_fasciculatus_M_contig259_8595_1 and E_fasciculatus_M_contig18_5459_1) or (E_fasciculatus_M_contig178_5274_1) or (E_fasciculatus_M_contig259_8595_1 and E_fasciculatus_M_contig18_5459_1 and E_fasciculatus_M_contig259_8593_1) | -
RXN-18301 | 3'-phosphoadenylyl-sulfate + a β-D-galactosyl-N-acylsphingosine -> a galactosylceramide sulfate + adenosine 3',5'-bisphosphate + H+ | cytosol | - | (E_fasciculatus_M_contig7_16681_1 and E_fasciculatus_M_contig288_9473_1 and E_fasciculatus_M_contig424_12942_1) or (E_fasciculatus_M_contig7_16681_1) or (E_fasciculatus_M_contig1_477_1) or (E_fasciculatus_M_contig424_12942_1) or (E_fasciculatus_M_contig282_9385_1) or (E_fasciculatus_M_contig1_476_1 and E_fasciculatus_M_contig132_2885_1 and E_fasciculatus_M_contig161_4598_1) or (E_fasciculatus_M_contig17_4960_1) or (E_fasciculatus_M_contig288_9473_1) or (E_fasciculatus_M_contig334_11008_1) or (E_fasciculatus_M_contig161_4598_1) or (E_fasciculatus_M_contig1_476_1) or (E_fasciculatus_M_contig52_14384_1) or (E_fasciculatus_M_contig1_476_1 and E_fasciculatus_M_contig132_2885_1 and E_fasciculatus_M_contig52_14384_1 and E_fasciculatus_M_contig161_4598_1 and E_fasciculatus_M_contig1_477_1 and E_fasciculatus_M_contig334_11008_1) or (E_fasciculatus_M_contig170_5062_1) or (E_fasciculatus_M_contig132_2885_1) | -
RXN-18302 | UDP-α-D-galactose + a β-D-galactosyl-N-acylsphingosine -> H+ + a digalactosylceramide + UDP | cytosol | - | (E_fasciculatus_M_contig277_9138_1) or (E_fasciculatus_M_contig29_9616_1) or (E_fasciculatus_M_contig277_9138_1 and E_fasciculatus_M_contig29_9616_1) or (E_fasciculatus_M_contig277_9135_1) | -
RXN-18303: 3'-Phosphoadenylylsulfate:digalactosylceramide 3'-sulfotransferase | 3'-phosphoadenylyl-sulfate + a digalactosylceramide -> a digalactosylceramide sulfate + adenosine 3',5'-bisphosphate + H+ | cytosol | - | (E_fasciculatus_M_contig7_16681_1) or (E_fasciculatus_M_contig1_477_1) or (E_fasciculatus_M_contig424_12942_1) or (E_fasciculatus_M_contig282_9385_1) or (E_fasciculatus_M_contig1_476_1 and E_fasciculatus_M_contig132_2885_1 and E_fasciculatus_M_contig161_4598_1) or (E_fasciculatus_M_contig17_4960_1) or (E_fasciculatus_M_contig288_9473_1) or (E_fasciculatus_M_contig334_11008_1) or (E_fasciculatus_M_contig161_4598_1) or (E_fasciculatus_M_contig1_476_1) or (E_fasciculatus_M_contig52_14384_1) or (E_fasciculatus_M_contig1_476_1 and E_fasciculatus_M_contig132_2885_1 and E_fasciculatus_M_contig52_14384_1 and E_fasciculatus_M_contig161_4598_1 and E_fasciculatus_M_contig1_477_1 and E_fasciculatus_M_contig334_11008_1) or (E_fasciculatus_M_contig170_5062_1) or (E_fasciculatus_M_contig7_16681_1 and E_fasciculatus_M_contig288_9473_1 and E_fasciculatus_M_contig424_12942_1) or (E_fasciculatus_M_contig132_2885_1) | -